# Protein modification > phosphorylation > TKL protein kinase superfamily > receptor-like protein kinase (RLCK-VI)

Organism: Punica granatum
Source: MapMan bin assignment (PLAZA 5.0)

Genes assigned to this bin (11):
- PGR004G1278
- PGR004G2809
- PGR031G0482
- PGR031G0808
- PGR042G0645
- PGR044G1651
- PGR102G2527
- PGR119G1790
- PGR119G2061
- PGR142G0871
- PGR142G2884

Identifier: 18.4.1.36
Parent bin: Protein modification > phosphorylation > TKL protein kinase superfamily
